A KEGG organism pathway
Organism: Crocosphaera subtropica (Prokaryotes > Bacteria > Cyanobacteriota > Crocosphaera)
The steps and any description are KEGG's general ones. This genome's genes are matched to them by orthology.

Reactions
* Sulfatide => Galactosylceramide. Sulfatide + H2O <=> Galactosylceramide + Sulfate (R04856, EC 3.1.6.1). Catalysed by arylsulfatase: cce_3870.
* Glucosylceramide => N-Acylsphingosine. Glucosylceramide + H2O <=> D-Glucose + N-Acylsphingosine (R01498, EC 3.2.1.45). Catalysed by non-lysosomal glucosylceramidase: cce_1609.
* D-Glucosylsphingosine => Sphingosine. D-Glucosylsphingosine + H2O <=> D-Glucose + Sphingosine (R13178, EC 3.2.1.45). Catalysed by non-lysosomal glucosylceramidase: cce_1609.

The pathway described above: Sphingolipid metabolism - Crocosphaera subtropica
KEGG pathway cyt00600
Class: Metabolism > Lipid metabolism
